Organism: Castanea mollissima
Source: PlantRegMap (part 3 of 3)

Genes with the motif in their promoter, continued:
maker-scaffold02676-augustus-gene-0.32, maker-scaffold02689-augustus-gene-0.27, maker-scaffold02699-augustus-gene-0.15, maker-scaffold02724-augustus-gene-0.26, maker-scaffold02731-augustus-gene-0.20, maker-scaffold02731-augustus-gene-0.22, maker-scaffold02794-augustus-gene-0.16, maker-scaffold02795-augustus-gene-0.14, maker-scaffold02819-snap-gene-0.30, maker-scaffold02824-augustus-gene-0.21, maker-scaffold02837-augustus-gene-0.28, maker-scaffold02842-augustus-gene-0.17, maker-scaffold02847-snap-gene-0.25, maker-scaffold02851-augustus-gene-0.23, maker-scaffold02893-snap-gene-0.48, maker-scaffold02908-snap-gene-0.27, maker-scaffold02934-augustus-gene-0.36, maker-scaffold02937-snap-gene-0.24, maker-scaffold02939-augustus-gene-0.16, maker-scaffold02939-snap-gene-0.22, maker-scaffold02981-snap-gene-0.26, maker-scaffold03004-augustus-gene-0.14, maker-scaffold03046-snap-gene-0.16, maker-scaffold03091-augustus-gene-0.19, maker-scaffold03100-snap-gene-0.21,
maker-scaffold03165-snap-gene-0.21, maker-scaffold03171-snap-gene-0.24, maker-scaffold03219-augustus-gene-0.11, maker-scaffold03231-augustus-gene-0.22, maker-scaffold03259-augustus-gene-0.38, maker-scaffold03269-augustus-gene-0.15, maker-scaffold03275-augustus-gene-0.15, maker-scaffold03277-augustus-gene-0.21, maker-scaffold03284-augustus-gene-0.19, maker-scaffold03289-augustus-gene-0.33, maker-scaffold03308-snap-gene-0.26, maker-scaffold03309-snap-gene-0.30, maker-scaffold03327-snap-gene-0.28, maker-scaffold03331-augustus-gene-0.17, maker-scaffold03365-snap-gene-0.25, maker-scaffold03370-snap-gene-0.28, maker-scaffold03442-snap-gene-0.19, maker-scaffold03445-augustus-gene-0.20, maker-scaffold03467-augustus-gene-0.18, maker-scaffold03490-snap-gene-0.25, maker-scaffold03491-augustus-gene-0.25, maker-scaffold03509-augustus-gene-0.23, maker-scaffold03535-snap-gene-0.27, maker-scaffold03555-snap-gene-0.17, maker-scaffold03575-augustus-gene-0.18,
maker-scaffold03620-augustus-gene-0.11, maker-scaffold03653-augustus-gene-0.8, maker-scaffold03659-augustus-gene-0.19, maker-scaffold03683-augustus-gene-0.24, maker-scaffold03686-snap-gene-0.23, maker-scaffold03749-augustus-gene-0.14, maker-scaffold03758-snap-gene-0.28, maker-scaffold03783-snap-gene-0.36, maker-scaffold03853-snap-gene-0.27, maker-scaffold03868-snap-gene-0.15, maker-scaffold03880-snap-gene-0.33, maker-scaffold03892-snap-gene-0.29, maker-scaffold03901-snap-gene-0.21, maker-scaffold03991-augustus-gene-0.19, maker-scaffold04063-snap-gene-0.28, maker-scaffold04078-augustus-gene-0.16, maker-scaffold04090-augustus-gene-0.12, maker-scaffold04127-augustus-gene-0.9, maker-scaffold04135-augustus-gene-0.9, maker-scaffold04153-snap-gene-0.15, maker-scaffold04181-snap-gene-0.27, maker-scaffold04205-snap-gene-0.15, maker-scaffold04215-snap-gene-0.18, maker-scaffold04216-augustus-gene-0.18, maker-scaffold04232-snap-gene-0.24,
maker-scaffold04237-snap-gene-0.16, maker-scaffold04276-snap-gene-0.23, maker-scaffold04297-augustus-gene-0.15, maker-scaffold04325-augustus-gene-0.6, maker-scaffold04429-augustus-gene-0.12, maker-scaffold04461-snap-gene-0.26, maker-scaffold04481-snap-gene-0.16, maker-scaffold04488-augustus-gene-0.23, maker-scaffold04500-snap-gene-0.20, maker-scaffold04501-snap-gene-0.21, maker-scaffold04511-augustus-gene-0.18, maker-scaffold04517-augustus-gene-0.19, maker-scaffold04611-snap-gene-0.17, maker-scaffold04624-augustus-gene-0.18, maker-scaffold04625-augustus-gene-0.19, maker-scaffold04694-snap-gene-0.21, maker-scaffold04734-snap-gene-0.9, maker-scaffold04758-snap-gene-0.15, maker-scaffold04780-augustus-gene-0.27, maker-scaffold04790-snap-gene-0.21, maker-scaffold04803-snap-gene-0.15, maker-scaffold04884-snap-gene-0.23, maker-scaffold04889-augustus-gene-0.25, maker-scaffold04930-augustus-gene-0.18, maker-scaffold04943-snap-gene-0.22,
maker-scaffold04952-augustus-gene-0.20, maker-scaffold04977-augustus-gene-0.13, maker-scaffold04987-augustus-gene-0.14, maker-scaffold05014-augustus-gene-0.16, maker-scaffold05041-snap-gene-0.17, maker-scaffold05076-augustus-gene-0.11, maker-scaffold05100-augustus-gene-0.16, maker-scaffold05119-augustus-gene-0.16, maker-scaffold05126-augustus-gene-0.11, maker-scaffold05180-augustus-gene-0.8, maker-scaffold05244-augustus-gene-0.12, maker-scaffold05271-augustus-gene-0.12, maker-scaffold05273-snap-gene-0.25, maker-scaffold05291-augustus-gene-0.16, maker-scaffold05311-augustus-gene-0.9, maker-scaffold05342-augustus-gene-0.13, maker-scaffold05404-snap-gene-0.27, maker-scaffold05424-augustus-gene-0.11, maker-scaffold05485-snap-gene-0.21, maker-scaffold05503-augustus-gene-0.22, maker-scaffold05615-snap-gene-0.14, maker-scaffold05645-snap-gene-0.10, maker-scaffold05662-snap-gene-0.17, maker-scaffold05662-snap-gene-0.18, maker-scaffold05702-augustus-gene-0.13,
maker-scaffold05789-snap-gene-0.17, maker-scaffold05835-augustus-gene-0.14, maker-scaffold05842-snap-gene-0.14, maker-scaffold05862-augustus-gene-0.9, maker-scaffold05863-augustus-gene-0.15, maker-scaffold05870-snap-gene-0.15, maker-scaffold05918-snap-gene-0.15, maker-scaffold05937-augustus-gene-0.7, maker-scaffold05944-augustus-gene-0.24, maker-scaffold05982-snap-gene-0.22, maker-scaffold06036-augustus-gene-0.10, maker-scaffold06110-snap-gene-0.16, maker-scaffold06271-augustus-gene-0.5, maker-scaffold06318-snap-gene-0.15, maker-scaffold06395-snap-gene-0.12, maker-scaffold06398-augustus-gene-0.11, maker-scaffold06427-snap-gene-0.21, maker-scaffold06468-augustus-gene-0.17, maker-scaffold06474-augustus-gene-0.10, maker-scaffold06532-augustus-gene-0.19, maker-scaffold06597-augustus-gene-0.14, maker-scaffold06628-augustus-gene-0.16, maker-scaffold06748-augustus-gene-0.14, maker-scaffold06835-augustus-gene-0.15, maker-scaffold06953-snap-gene-0.18,
maker-scaffold06972-augustus-gene-0.4, maker-scaffold06985-augustus-gene-0.4, maker-scaffold07006-snap-gene-0.15, maker-scaffold07020-snap-gene-0.8, maker-scaffold07034-snap-gene-0.25, maker-scaffold07044-snap-gene-0.11, maker-scaffold07052-snap-gene-0.17, maker-scaffold07053-augustus-gene-0.16, maker-scaffold07083-snap-gene-0.7, maker-scaffold07122-augustus-gene-0.12, maker-scaffold07161-snap-gene-0.15, maker-scaffold07190-snap-gene-0.16, maker-scaffold07191-augustus-gene-0.12, maker-scaffold07214-augustus-gene-0.11, maker-scaffold07261-snap-gene-0.9, maker-scaffold07280-augustus-gene-0.9, maker-scaffold07285-augustus-gene-0.10, maker-scaffold07294-snap-gene-0.8, maker-scaffold07333-augustus-gene-0.10, maker-scaffold07339-augustus-gene-0.7, maker-scaffold07420-augustus-gene-0.8, maker-scaffold07442-augustus-gene-0.15, maker-scaffold07465-augustus-gene-0.13, maker-scaffold07478-augustus-gene-0.12, maker-scaffold07486-augustus-gene-0.8,
maker-scaffold07501-augustus-gene-0.11, maker-scaffold07572-augustus-gene-0.13, maker-scaffold07612-augustus-gene-0.6, maker-scaffold07626-snap-gene-0.7, maker-scaffold07638-snap-gene-0.10, maker-scaffold07664-snap-gene-0.7, maker-scaffold07666-snap-gene-0.15, maker-scaffold07766-augustus-gene-0.10, maker-scaffold07784-augustus-gene-0.7, maker-scaffold07792-augustus-gene-0.7, maker-scaffold07817-snap-gene-0.9, maker-scaffold07833-snap-gene-0.15, maker-scaffold07860-augustus-gene-0.8, maker-scaffold07939-snap-gene-0.15, maker-scaffold07970-augustus-gene-0.6, maker-scaffold07974-augustus-gene-0.6, maker-scaffold08054-augustus-gene-0.8, maker-scaffold08230-snap-gene-0.8, maker-scaffold08237-snap-gene-0.16, maker-scaffold08239-snap-gene-0.14, maker-scaffold08261-snap-gene-0.13, maker-scaffold08297-augustus-gene-0.5, maker-scaffold08382-augustus-gene-0.4, maker-scaffold08419-snap-gene-0.9, maker-scaffold08422-augustus-gene-0.9,
maker-scaffold08468-augustus-gene-0.14, maker-scaffold08468-snap-gene-0.15, maker-scaffold08539-snap-gene-0.14, maker-scaffold08587-augustus-gene-0.10, maker-scaffold08594-snap-gene-0.10, maker-scaffold08676-snap-gene-0.16, maker-scaffold08721-snap-gene-0.13, maker-scaffold08739-augustus-gene-0.11, maker-scaffold08742-snap-gene-0.17, maker-scaffold08819-snap-gene-0.12, maker-scaffold09035-snap-gene-0.9, maker-scaffold09059-snap-gene-0.18, maker-scaffold09082-augustus-gene-0.12, maker-scaffold09089-snap-gene-0.7, maker-scaffold09142-snap-gene-0.8, maker-scaffold09175-augustus-gene-0.7, maker-scaffold09280-snap-gene-0.9, maker-scaffold09423-augustus-gene-0.8, maker-scaffold09463-augustus-gene-0.8, maker-scaffold09544-augustus-gene-0.10, maker-scaffold09667-augustus-gene-0.8, maker-scaffold09732-snap-gene-0.9, maker-scaffold09786-augustus-gene-0.7, maker-scaffold09802-augustus-gene-0.9, maker-scaffold09828-snap-gene-0.5,
maker-scaffold09837-augustus-gene-0.15, maker-scaffold09856-augustus-gene-0.7, maker-scaffold09896-snap-gene-0.11, maker-scaffold10026-augustus-gene-0.9, maker-scaffold10073-snap-gene-0.11, maker-scaffold10074-augustus-gene-0.7, maker-scaffold10102-snap-gene-0.9, maker-scaffold10189-snap-gene-0.8, maker-scaffold10215-augustus-gene-0.6, maker-scaffold10229-snap-gene-0.7, maker-scaffold10240-snap-gene-0.13, maker-scaffold10279-augustus-gene-0.4, maker-scaffold10296-augustus-gene-0.6, maker-scaffold10413-snap-gene-0.6, maker-scaffold10482-snap-gene-0.4, maker-scaffold10516-snap-gene-0.13, maker-scaffold10579-augustus-gene-0.4, maker-scaffold10629-augustus-gene-0.8, maker-scaffold10680-snap-gene-0.8, maker-scaffold10753-augustus-gene-0.8, maker-scaffold10836-snap-gene-0.3, maker-scaffold10876-augustus-gene-0.7, maker-scaffold11022-snap-gene-0.11, maker-scaffold11085-augustus-gene-0.9, maker-scaffold11086-augustus-gene-0.10,
maker-scaffold11217-augustus-gene-0.8, maker-scaffold11229-augustus-gene-0.6, maker-scaffold11243-augustus-gene-0.4, maker-scaffold11263-augustus-gene-0.3, maker-scaffold11425-snap-gene-0.6, maker-scaffold11450-snap-gene-0.6, maker-scaffold11693-snap-gene-0.9, maker-scaffold11722-augustus-gene-0.7, maker-scaffold11753-augustus-gene-0.9, maker-scaffold11782-augustus-gene-0.3, maker-scaffold11927-augustus-gene-0.5, maker-scaffold11977-snap-gene-0.9, maker-scaffold12058-snap-gene-0.9, maker-scaffold12150-snap-gene-0.9, maker-scaffold12257-augustus-gene-0.4, maker-scaffold12293-snap-gene-0.3, maker-scaffold12295-snap-gene-0.9, maker-scaffold12392-snap-gene-0.7, maker-scaffold12508-snap-gene-0.8, maker-scaffold12552-snap-gene-0.4, maker-scaffold12857-snap-gene-0.2, maker-scaffold12872-snap-gene-0.3, maker-scaffold12899-snap-gene-0.12, maker-scaffold13006-augustus-gene-0.3, maker-scaffold13116-snap-gene-0.10,
maker-scaffold13245-snap-gene-0.9, maker-scaffold13449-augustus-gene-0.2, maker-scaffold13480-augustus-gene-0.8, maker-scaffold13522-snap-gene-0.4, maker-scaffold13544-snap-gene-0.7, maker-scaffold13621-augustus-gene-0.6, maker-scaffold13650-augustus-gene-0.3, maker-scaffold13807-snap-gene-0.7, maker-scaffold13867-snap-gene-0.6, maker-scaffold13887-snap-gene-0.3, maker-scaffold13946-augustus-gene-0.8, maker-scaffold14016-augustus-gene-0.6, maker-scaffold14156-snap-gene-0.5, maker-scaffold14206-augustus-gene-0.3, maker-scaffold14221-snap-gene-0.8, maker-scaffold14339-augustus-gene-0.3, maker-scaffold14495-snap-gene-0.3, maker-scaffold14511-augustus-gene-0.3, maker-scaffold14607-augustus-gene-0.7, maker-scaffold14619-snap-gene-0.8, maker-scaffold15237-augustus-gene-0.12, maker-scaffold15429-snap-gene-0.5, maker-scaffold15461-snap-gene-0.4, maker-scaffold15693-augustus-gene-0.4, maker-scaffold15866-snap-gene-0.11,
maker-scaffold15926-snap-gene-0.1, maker-scaffold15930-augustus-gene-0.3, maker-scaffold16445-augustus-gene-0.1, maker-scaffold16507-augustus-gene-0.8, maker-scaffold16535-snap-gene-0.6, maker-scaffold16586-augustus-gene-0.5, maker-scaffold16597-snap-gene-0.5, maker-scaffold16632-snap-gene-0.7, maker-scaffold16712-augustus-gene-0.0, maker-scaffold16852-snap-gene-0.5, maker-scaffold17206-augustus-gene-0.6, maker-scaffold17364-snap-gene-0.4, maker-scaffold17523-snap-gene-0.7, maker-scaffold18076-augustus-gene-0.4, maker-scaffold18125-snap-gene-0.2, maker-scaffold18129-snap-gene-0.4, maker-scaffold18312-snap-gene-0.6, maker-scaffold18376-snap-gene-0.4, maker-scaffold18383-snap-gene-0.4, maker-scaffold18425-snap-gene-0.4, maker-scaffold18698-snap-gene-0.4, maker-scaffold18710-snap-gene-0.8, maker-scaffold18979-snap-gene-0.4, maker-scaffold19096-augustus-gene-0.4, maker-scaffold19255-augustus-gene-0.3,
maker-scaffold19455-augustus-gene-0.4, maker-scaffold19597-snap-gene-0.4, maker-scaffold19766-augustus-gene-0.3, maker-scaffold19998-augustus-gene-0.3, maker-scaffold20019-snap-gene-0.1, maker-scaffold20167-augustus-gene-0.4, maker-scaffold20328-augustus-gene-0.6, maker-scaffold20515-snap-gene-0.4, maker-scaffold20852-snap-gene-0.5, maker-scaffold20962-snap-gene-0.3, maker-scaffold21285-augustus-gene-0.6, maker-scaffold21292-augustus-gene-0.3, maker-scaffold21473-snap-gene-0.4, maker-scaffold21683-snap-gene-0.6, maker-scaffold21923-augustus-gene-0.2, maker-scaffold21929-augustus-gene-0.2, maker-scaffold21966-snap-gene-0.6, maker-scaffold22209-snap-gene-0.2, maker-scaffold22369-augustus-gene-0.4, maker-scaffold22709-augustus-gene-0.1, maker-scaffold22754-augustus-gene-0.2, maker-scaffold22960-augustus-gene-0.2, maker-scaffold22996-augustus-gene-0.4, maker-scaffold23871-snap-gene-0.2, maker-scaffold24106-augustus-gene-0.3,
maker-scaffold24240-snap-gene-0.3, maker-scaffold25636-augustus-gene-0.2, maker-scaffold25948-snap-gene-0.4, maker-scaffold26796-snap-gene-0.7, maker-scaffold27345-augustus-gene-0.4, maker-scaffold28973-augustus-gene-0.2, maker-scaffold29214-augustus-gene-0.4, maker-scaffold29221-snap-gene-0.3, maker-scaffold29388-augustus-gene-0.4, maker-scaffold29422-augustus-gene-0.5, maker-scaffold30277-snap-gene-0.3, maker-scaffold30493-augustus-gene-0.2, maker-scaffold30524-augustus-gene-0.2, maker-scaffold32899-augustus-gene-0.0, maker-scaffold33914-snap-gene-0.3, maker-scaffold34382-augustus-gene-0.2, maker-scaffold35408-snap-gene-0.5, maker-scaffold38109-augustus-gene-0.2, maker-scaffold39464-augustus-gene-0.2, maker-scaffold39560-snap-gene-0.1, maker-scaffold40854-augustus-gene-0.2, maker-scaffold41114-augustus-gene-0.3, snap_masked-scaffold00028-abinit-gene-1.37, snap_masked-scaffold00047-abinit-gene-0.19, snap_masked-scaffold00086-abinit-gene-1.25,
snap_masked-scaffold00092-abinit-gene-0.28, snap_masked-scaffold00169-abinit-gene-0.31, snap_masked-scaffold00298-abinit-gene-0.30, snap_masked-scaffold00558-abinit-gene-0.16, snap_masked-scaffold00616-abinit-gene-0.38, snap_masked-scaffold00632-abinit-gene-0.45, snap_masked-scaffold00787-abinit-gene-0.17, snap_masked-scaffold00810-abinit-gene-0.29, snap_masked-scaffold00927-abinit-gene-0.43, snap_masked-scaffold01196-abinit-gene-0.28, snap_masked-scaffold01215-abinit-gene-0.30, snap_masked-scaffold01226-abinit-gene-0.32, snap_masked-scaffold01281-abinit-gene-0.16, snap_masked-scaffold01281-abinit-gene-0.26, snap_masked-scaffold01531-abinit-gene-0.14, snap_masked-scaffold01542-abinit-gene-0.24, snap_masked-scaffold01582-abinit-gene-0.27, snap_masked-scaffold01586-abinit-gene-0.26, snap_masked-scaffold01592-abinit-gene-0.26, snap_masked-scaffold01839-abinit-gene-0.15, snap_masked-scaffold01858-abinit-gene-0.27, snap_masked-scaffold01902-abinit-gene-0.10, snap_masked-scaffold02010-abinit-gene-0.12, snap_masked-scaffold02226-abinit-gene-0.22, snap_masked-scaffold02239-abinit-gene-0.14,
snap_masked-scaffold02352-abinit-gene-0.10, snap_masked-scaffold02380-abinit-gene-0.20, snap_masked-scaffold02453-abinit-gene-0.12, snap_masked-scaffold02683-abinit-gene-0.10, snap_masked-scaffold02702-abinit-gene-0.10, snap_masked-scaffold02986-abinit-gene-0.17, snap_masked-scaffold03113-abinit-gene-0.7, snap_masked-scaffold03360-abinit-gene-0.6, snap_masked-scaffold03621-abinit-gene-0.22, snap_masked-scaffold03629-abinit-gene-0.14, snap_masked-scaffold03804-abinit-gene-0.10, snap_masked-scaffold03981-abinit-gene-0.7, snap_masked-scaffold04001-abinit-gene-0.9, snap_masked-scaffold04021-abinit-gene-0.14, snap_masked-scaffold04694-abinit-gene-0.8, snap_masked-scaffold04738-abinit-gene-0.18, snap_masked-scaffold04836-abinit-gene-0.11, snap_masked-scaffold04850-abinit-gene-0.13, snap_masked-scaffold04876-abinit-gene-0.16, snap_masked-scaffold05787-abinit-gene-0.4, snap_masked-scaffold05808-abinit-gene-0.14, snap_masked-scaffold05825-abinit-gene-0.8, snap_masked-scaffold06008-abinit-gene-0.13, snap_masked-scaffold06300-abinit-gene-0.14, snap_masked-scaffold06329-abinit-gene-0.6,
snap_masked-scaffold06527-abinit-gene-0.10, snap_masked-scaffold06694-abinit-gene-0.10, snap_masked-scaffold06720-abinit-gene-0.9, snap_masked-scaffold06816-abinit-gene-0.3, snap_masked-scaffold07076-abinit-gene-0.7, snap_masked-scaffold07136-abinit-gene-0.9, snap_masked-scaffold07251-abinit-gene-0.5, snap_masked-scaffold07786-abinit-gene-0.8, snap_masked-scaffold07788-abinit-gene-0.5, snap_masked-scaffold07793-abinit-gene-0.5, snap_masked-scaffold07854-abinit-gene-0.19, snap_masked-scaffold07866-abinit-gene-0.9, snap_masked-scaffold07882-abinit-gene-0.2, snap_masked-scaffold08216-abinit-gene-0.5, snap_masked-scaffold09001-abinit-gene-0.7, snap_masked-scaffold09359-abinit-gene-0.3, snap_masked-scaffold09359-abinit-gene-0.6, snap_masked-scaffold09392-abinit-gene-0.3, snap_masked-scaffold09775-abinit-gene-0.6, snap_masked-scaffold09996-abinit-gene-0.4, snap_masked-scaffold10158-abinit-gene-0.11, snap_masked-scaffold11335-abinit-gene-0.4, snap_masked-scaffold11371-abinit-gene-0.6, snap_masked-scaffold11992-abinit-gene-0.5, snap_masked-scaffold12536-abinit-gene-0.6,
snap_masked-scaffold14306-abinit-gene-0.1, snap_masked-scaffold14441-abinit-gene-0.4, snap_masked-scaffold15484-abinit-gene-0.3, snap_masked-scaffold16477-abinit-gene-0.4, snap_masked-scaffold16590-abinit-gene-0.2, snap_masked-scaffold16751-abinit-gene-0.5, snap_masked-scaffold16812-abinit-gene-0.7, snap_masked-scaffold17428-abinit-gene-0.2, snap_masked-scaffold17722-abinit-gene-0.2, snap_masked-scaffold18008-abinit-gene-0.2, snap_masked-scaffold18561-abinit-gene-0.1, snap_masked-scaffold21601-abinit-gene-0.3, snap_masked-scaffold22008-abinit-gene-0.4, snap_masked-scaffold23271-abinit-gene-0.1, snap_masked-scaffold23813-abinit-gene-0.1, snap_masked-scaffold25153-abinit-gene-0.0, snap_masked-scaffold28267-abinit-gene-0.1, snap_masked-scaffold28692-abinit-gene-0.6, snap_masked-scaffold30148-abinit-gene-0.2, snap_masked-scaffold31434-abinit-gene-0.1, snap_masked-scaffold34113-abinit-gene-0.1, snap_masked-scaffold36230-abinit-gene-0.0, snap_masked-scaffold36763-abinit-gene-0.0, snap_masked-scaffold39990-abinit-gene-0.2, snap_masked-scaffold40443-abinit-gene-0.0

Regulon: maker-scaffold07041-snap-gene-0.3 targets
